Malonyl-CoA biosynthesis in Parasporobacterium paucivorans DSM 15970

Class: Lipid metabolism. Proteins placed by automatic annotation (unreviewed entries).

Sub-pathway: malonyl-CoA from acetyl-CoA
Step 1 of 1: acetyl-CoA carboxytransferase (EC 2.1.3.15). Genes: accD (SAMN02745691_02170, A0A1M6KCN8), accA (SAMN02745691_02171, A0A1M6KCT3)
  N(6)-carboxybiotinyl-L-lysyl-[protein] + acetyl-CoA = N(6)-biotinyl-L-lysyl-[protein] + malonyl-CoA [RHEA:54728]
